Carbohydrate metabolism > starch metabolism > degradation > hydrolysis and phosphorolysis > amylase activities > alpha amylase
Solanum tuberosum, MapMan bin assignment (PLAZA 5.0)

Identifier: 3.2.3.3.1.1
Parent bin: Carbohydrate metabolism > starch metabolism > degradation > hydrolysis and phosphorolysis > amylase activities

Genes assigned to this bin (3):
- AMYA1 (alpha-amylase)
- LOC102582328 (alpha-amylase-like)
- LOC102598863 (alpha-amylase)
